# Multi-process regulation > TOR (Target Of Rapamycin) signalling > TOR kinase substrates > TOR-dependent regulatory protein (TAP46) of protein phosphatase complex

Organism: Arabidopsis thaliana
Source: MapMan bin assignment (MapMan store resource 532)

Genes assigned to this bin (1):
- TAP46 (2A phosphatase associated protein of 46 kD)

Identifier: 27.10.2.3
Parent bin: Multi-process regulation > TOR (Target Of Rapamycin) signalling > TOR kinase substrates
